One subsystem of EMBL GEMs Zymobacter palmae DSM 10491, a genome-scale metabolic model of Zymobacter palmae DSM 10491: 3 reactions and 3 genes.
The model file names no subsystems; reactions are grouped by the subsystem or pathway that their identifiers have in BiGG, VMH, KEGG or MetaCyc, so a group may be only a fragment of its pathway.

1. FMNH2 dependent monooxygenase
   Reduced FMN + O2 + Taurine => Aminoacetaldehyde + FMN + H+ + H2O + Sulfite  (cytosol)

2. Aminoacetaldehyde oxidation
   Aminoacetaldehyde + H2O + NAD+ => Glycine + 2 H+ + NADH  (cytosol)
   Genes: WP_084261776.1

3. Sulfite reductase (NADPH2), EC 1.8.1.2
   5 H+ + 3 NADPH + Sulfite => 3 H2O + Hydrogen sulfide + 3 NADP+  (cytosol)
   Genes: WP_027704705.1 and WP_038277764.1

Subsystem: Sulfur metabolism